Organism: Cervus elaphus hippelaphus. Proteins placed by automatic annotation (unreviewed entries).

Sub-pathway: L-asparagine from L-aspartate (L-Gln route)
Step 1 of 1: asparagine synthase (glutamine-hydrolyzing) (EC 6.3.5.4). Genes: Celaphus_00011887 (A0A212CL19)
  L-aspartate + L-glutamine + ATP + H2O = L-asparagine + L-glutamate + AMP + diphosphate + H(+) [RHEA:12228]

Pathway: L-asparagine biosynthesis (amino-acid biosynthesis) in Cervus elaphus hippelaphus.
